# RNA processing > RNA surveillance > non-canonical RNA decapping and decay > decapping nuclease (DXO1)

Organism: Sorghum bicolor
Source: MapMan bin assignment (PLAZA 5.0)

Genes assigned to this bin (1):
- LOC8085088 (decapping nuclease DXO homolog, chloroplastic)

Identifier: 16.4.3.1
Parent bin: RNA processing > RNA surveillance > non-canonical RNA decapping and decay
